Organism: Ramlibacter lithotrophicus. Proteins placed by automatic annotation (unreviewed entries).

Sub-pathway: chorismate from D-erythrose 4-phosphate and phosphoenolpyruvate
Step 1 of 7: 3-deoxy-7-phosphoheptulonate synthase (EC 2.5.1.54). Genes: RAMLITH_10375 (A0A7X6DFH8), RAMLITH_00500 (A0A7X6I4Q5)
  D-erythrose 4-phosphate + phosphoenolpyruvate + H2O = 7-phospho-2-dehydro-3-deoxy-D-arabino-heptonate + phosphate [RHEA:14717]
Step 2 of 7: 3-dehydroquinate synthase (EC 4.2.3.4). Genes: aroB (RAMLITH_11660, A0A7X6DG06)
  7-phospho-2-dehydro-3-deoxy-D-arabino-heptonate = 3-dehydroquinate + phosphate [RHEA:21968]
Step 3 of 7: 3-dehydroquinate dehydratase (EC 4.2.1.10). Genes: aroD (RAMLITH_05575, A0A7X6DDQ7)
  3-dehydroquinate = 3-dehydroshikimate + H2O [RHEA:21096]
Step 4 of 7: shikimate dehydrogenase (NADP(+)) (EC 1.1.1.25). Genes: aroE (RAMLITH_11880, A0A7X6DG44), aroE (RAMLITH_10415, A0A7X6I6L9)
  shikimate + NADP(+) = 3-dehydroshikimate + NADPH + H(+) [RHEA:17737]
Step 5 of 7: shikimate kinase (EC 2.7.1.71). Genes: aroK (RAMLITH_02820, A0A7X6DCP4), aroK (RAMLITH_11665, A0A7X6DG12)
  shikimate + ATP = 3-phosphoshikimate + ADP + H(+) [RHEA:13121]
Step 6 of 7: 3-phosphoshikimate 1-carboxyvinyltransferase (EC 2.5.1.19). Genes: aroA (RAMLITH_09040, A0A7X6I633)
  3-phosphoshikimate + phosphoenolpyruvate = 5-O-(1-carboxyvinyl)-3-phosphoshikimate + phosphate [RHEA:21256]
Step 7 of 7: chorismate synthase (EC 4.2.3.5). Genes: aroC (RAMLITH_08795, A0A7X6DEX4)
  5-O-(1-carboxyvinyl)-3-phosphoshikimate = chorismate + phosphate [RHEA:21020]

Pathway: chorismate biosynthesis (metabolic intermediate biosynthesis) in Ramlibacter lithotrophicus.
